N(7)-methylguanine-tRNA biosynthesis in Methylobacterium pseudosasicola

Class: tRNA modification. Proteins placed by automatic annotation (unreviewed entries).

Member: tRNA (guanine(46)-N(7))-methyltransferase (EC 2.1.1.33). Genes: trmB (SAMN05192568_100473, A0A1I4H6Y3)
  guanosine(46) in tRNA + S-adenosyl-L-methionine = N(7)-methylguanosine(46) in tRNA + S-adenosyl-L-homocysteine [RHEA:42708]
